Styrene degradation - Limosilactobacillus gastricus
KEGG pathway lgas00643
Organism: Limosilactobacillus gastricus (Prokaryotes > Bacteria > Bacilli > Limosilactobacillus)
Derived from the reference map by orthology, which does not show that the pathway is active here.
Class: Metabolism > Xenobiotics biodegradation and metabolism

Reactions
  Acrylamide => Acrylic acid. Acrylic acid + Ammonia <=> Acrylamide + H2O (R05551, EC 3.5.1.4). Catalysed by amidase: LG045_08355.
  2-Phenylacetamide => Phenylacetic acid. 2-Phenylacetamide + H2O <=> Phenylacetic acid + Ammonia (R02540, EC 3.5.1.4). Catalysed by amidase: LG045_08355.
